ABC transporters - Starkeya sp. ORNL1
KEGG pathway star02010
Organism: Starkeya sp. ORNL1 (Prokaryotes > Bacteria > Alphaproteobacteria > Starkeya)
Genes are placed on KEGG's reference pathway by orthology. The organism may not use every step.
Class: Environmental Information Processing > Membrane transport

The ATP-binding cassette (ABC) transporters form one of the largest known protein families, and are widespread in bacteria, archaea, and eukaryotes. They couple ATP hydrolysis to active transport of a wide variety of substrates such as ions, sugars, lipids, sterols, peptides, proteins, and drugs. The structure of a prokaryotic ABC transporter usually consists of three components; typically two integral membrane proteins each having six transmembrane segments, two peripheral proteins that bind and hydrolyze ATP, and a periplasmic (or lipoprotein) substrate-binding protein. Many of the genes for the three components form operons as in fact observed in many bacterial and archaeal genomes. On the other hand, in a typical eukaryotic ABC transporter, the membrane spanning protein and the ATP-binding protein are fused, forming a multi-domain protein with the membrane-spanning domain (MSD) and the nucleotide-binding domain (NBD).

## Interactions and regulation (reference wiring, genes placed by orthology)
- Sulfate/Thiosulfate is linked to the complex of G3545_27415 [cysA] + cysW + cysT + G3545_17745 [cysP] (relation type not given).
- Orthophosphate is linked to the complex of pstB + pstA + pstC + pstS/G3545_17170 [pstS] (relation type not given).
- Tungstate is linked to the complex of G3545_26240 [tupC] + G3545_26245 [tupB] + G3545_25620 [tupA]/G3545_26235 [tupA] (relation type not given).
- Nitrate/Nitrite/Cyanate is linked to the complex of G3545_27080 [nrtC] + ntrB + G3545_27090 [nrtA] (relation type not given).
- Orthophosphoric monoester is linked to the complex of phnC + phnE + phnD (relation type not given).
- Taurine is linked to the complex of G3545_14415 [tauB] + G3545_14420 [tauC] + tauA (relation type not given).
- Alkanesulfonate is linked to the complex of G3545_15920 [ssuB] group (G3545_15920 [ssuB], G3545_20310 [ssuB], G3545_26710 [ssuB], G3545_12285 [ssuB], G3545_19460 [ssuB], G3545_10355 [ssuB]) + G3545_15915 [ssuC] group (G3545_15915 [ssuC], G3545_20320 [ssuC], G3545_26705 [ssuC], G3545_12275 [ssuC], G3545_12280 [ssuC], G3545_10360 [ssuC], G3545_19455 [ssuC]) + G3545_15925 [ssuA] group (G3545_15925 [ssuA], G3545_20325 [ssuA], G3545_26715 [ssuA], G3545_12255 [ssuA], G3545_19450 [ssuA], G3545_10350 [ssuA]) (relation type not given).
- 4-Amino-5-hydroxymethyl-2-methylpyrimidine/N-Formyl-4-amino-5-aminomethyl-2-methylpyrimidine is linked to the complex of G3545_12310 [thiX] + G3545_12315 [thiY] (relation type not given).
- Octopine/Nopaline is linked to the complex of G3545_15950 [occP]/G3545_23125 [occP] + G3545_15960 [occQ]/G3545_23135 [occQ] + G3545_15955 [occM]/G3545_23130 [occM] + G3545_15965 [occT]/G3545_23120 [occT] (relation type not given).
- Spermidine/Putrescine is linked to the complex of G3545_19580 [potA] group (G3545_19580 [potA], G3545_20050 [potA], G3545_20280 [potA], G3545_20810 [potA], G3545_21905 [potA], G3545_23285 [potA], G3545_23335 [potA], G3545_03240 [potA], G3545_06765 [potA], G3545_11560 [potA]) + G3545_23280 [potC] group (G3545_23280 [potC], G3545_15605 [potB], G3545_19590 [potB], G3545_20045 [potB], G3545_20285 [potB], G3545_20815 [potB], G3545_23330 [potB], G3545_03245 [potB], G3545_06755 [potB], G3545_11570 [potB], G3545_27135 [potB]) + G3545_19585 [potC] group (G3545_19585 [potC], G3545_20040 [potC], G3545_20290 [potC], G3545_20820 [potC], G3545_23280 [potC], G3545_23325 [potC], G3545_27140 [potC], G3545_03250 [potC], G3545_06760 [potC], G3545_11565 [potC]) + G3545_19595 [potD] group (G3545_19595 [potD], G3545_20055 [potD], G3545_20295 [potD], G3545_20805 [potD], G3545_23290 [potD], G3545_27125 [potD], G3545_06750 [potD], G3545_11575 [potD]) (relation type not given).
- Fe3+ is linked to the complex of G3545_10805 [afuC] group (G3545_10805 [afuC], G3545_13550 [afuC], G3545_19540 [afuC], G3545_21810 [afuC], G3545_22255 [afuC], G3545_27970 [afuC], G3545_29185 [afuC], G3545_00260 [afuC], G3545_01765 [afuC], G3545_02055 [afuC], G3545_05205 [afuC], G3545_11015 [afuC], G3545_11875 [afuC]) + G3545_13545 [afuB] group (G3545_13545 [afuB], G3545_19545 [afuB], G3545_21815 [afuB], G3545_22250 [afuB], G3545_27965 [afuB], G3545_29180 [afuB], G3545_00265 [afuB], G3545_01355 [afuB], G3545_01760 [afuB], G3545_05195 [afuB], G3545_09370 [afuB], G3545_10800 [afuB], G3545_11020 [afuB], G3545_11885 [afuB], G3545_12455 [afuB]) + G3545_13540 [afuA] group (G3545_13540 [afuA], G3545_19530 [afuA], G3545_21830 [afuA], G3545_22245 [afuA], G3545_27960 [afuA], G3545_29175 [afuA], G3545_00255 [afuA], G3545_01360 [afuA], G3545_01755 [afuA], G3545_05200 [afuA], G3545_09360 [afuA], G3545_10785 [afuA], G3545_11025 [afuA], G3545_11880 [afuA], G3545_12460 [afuA]) (relation type not given).
- Molybdate is linked to the complex of modC + modB + modA group (modA, G3545_29040 [modA], G3545_00285 [modA], G3545_10040 [modA]) (relation type not given).
- L-Cystine is linked to the complex of G3545_15940 [tcyC] + G3545_15935 [tcyB] + G3545_15930 [tcyA] (relation type not given).
- L-Amino acid is linked to the complex of G3545_05290 [aapP] + G3545_05295 [aapM] + G3545_05300 [aapQ] + G3545_27725 [aapJ]/G3545_05305 [aapJ] (relation type not given).
- L-Glutamate is linked to the complex of G3545_07550 [gluA] + G3545_07565 [gluD] + G3545_07560 [gluC] + G3545_07555 [gluB] (relation type not given).
- Lipoprotein is linked to the complex of G3545_03800 [lolD] + G3545_03805 [lolC_E_F] (relation type not given).
- Putrescine is linked to the complex of G3545_12040 [potI] + G3545_12030 [potG] + G3545_07660 [potF] + G3545_12035 [potH] (relation type not given).
- 2-Aminoethylphosphonate is linked to the complex of G3545_06555 [phnV] + G3545_06565 [phnT] + G3545_06570 [phnS] + G3545_06560 [phnU] (relation type not given).
- L-Arginine/L-Ornithine is linked to the complex of G3545_24785 [aotP] + G3545_24795 [aotQ] + G3545_24790 [aotM] + G3545_24800 [aotJ] (relation type not given).
- Lipopolysaccharide is linked to the complex of lptG + lptF (relation type not given).
- Heme is linked to the complex of ccmA + ccmB + G3545_25315 [ccmC] (relation type not given).
- Maltose/Maltodextrin is linked to ugpC group (ugpC, G3545_22225 [malK], G3545_23735 [msmX], G3545_27675 [msmX], G3545_27680 [msmX], G3545_06885 [msmX], G3545_06890 [msmX]) (relation type not given).
- Betaine/Choline/L-Proline is linked to the complex of choV/G3545_01190 [proV] + choW/G3545_01185 [proW] + choX/G3545_24410 [proX]/G3545_01180 [proX] (relation type not given).
- Betaine/Choline/L-Proline is linked to the complex of G3545_14335 [opuA] + G3545_14330 [opuBD]/G3545_14350 [opuBD] + G3545_13230 [opuC]/G3545_14325 [opuC] (relation type not given).
- Galactose oligosaccharide/Cyclomaltodextrin/Maltodextrin is linked to ugpC group (relation type not given).
- Hydroxyproline is linked to the complex of G3545_19695 [lhpP] + G3545_19690 [lhpM] + G3545_19680 [lhpO] + G3545_19685 [lhpN] (relation type not given).
- L-Valine/L-Leucine/L-Isoleucine is linked to the complex of G3545_17150 [livF] group (G3545_17150 [livF], G3545_20390 [livF], G3545_20665 [livF], G3545_23160 [livF], G3545_25830 [livF], G3545_01215 [livF], G3545_10530 [livF]) + G3545_17145 [livG] group (G3545_17145 [livG], G3545_20385 [livG], G3545_20660 [livG], G3545_23165 [livG], G3545_25825 [livG], G3545_01220 [livG], G3545_10525 [livG]) + livM group (livM, G3545_17140 [livH], G3545_10520 [livH], G3545_25820 [livM], G3545_20380 [livM], G3545_20655 [livM], G3545_23170 [livM]) + G3545_17140 [livH] group (G3545_17140 [livH], G3545_20375 [livH], G3545_20650 [livH], G3545_23175 [livH], G3545_25815 [livH], G3545_01230 [livH], G3545_02790 [livH], G3545_10520 [livH]) + G3545_14355 [livK] group (G3545_14355 [livK], G3545_17135 [livK], G3545_20410 [livK], G3545_20645 [livK], G3545_23180 [livK], G3545_25810 [livK], G3545_01205 [livK], G3545_10515 [livK]) (relation type not given).
- Melibiose/Raffinose/Isomaltotriose is linked to G3545_23735 [msmX] group (ugpC, G3545_23735 [msmX], G3545_27675 [msmX], G3545_27680 [msmX], G3545_06885 [msmX], G3545_06890 [msmX]) (relation type not given).
- Lactose/L-Arabinose is linked to ugpC (relation type not given).
- Mannitol/D-Sorbitol is linked to the complex of ugpC group + G3545_22220 [smoG] + G3545_22215 [smoF] + G3545_22210 [smoE] (relation type not given).
- D-Methionine is linked to the complex of G3545_23665 [metN] + G3545_23660 [metI] + G3545_23655 [metQ]/G3545_23675 [metQ] (relation type not given).
- Urea is linked to the complex of urtE/G3545_14385 [urtE] + urtD/G3545_14380 [urtC] + urtC/G3545_14380 [urtC] + urtB/G3545_14375 [urtB] + urtA/G3545_14370 [urtA]/G3545_10445 [urtA] (relation type not given).
- Sucrose/Maltose/alpha,alpha-Trehalose is linked to G3545_23735 [msmX] group (relation type not given).
- Oligopeptide is linked to the complex of G3545_09115 [oppF] + G3545_09115 [oppF]/G3545_25725 [oppD] + G3545_09110 [oppC] + G3545_09105 [oppB] + G3545_09100 [oppA] (relation type not given).
- Dipeptide/Heme/5-Aminolevulinate is linked to the complex of G3545_16430 [dppF] + G3545_16425 [dppD] + G3545_16420 [dppC] + G3545_16415 [dppB] + G3545_16410 [dppA] (relation type not given).
- alpha,alpha-Trehalose/Maltose is linked to the complex of G3545_22225 [malK] + G3545_02765 [thuG] + G3545_02760 [thuF] + G3545_02755 [thuE] (relation type not given).
- Cellobiose is linked to G3545_23735 [msmX] group (relation type not given).
- alpha-1,5-L-Arabinobiose/alpha-1,5-L-Arabinotriose/alpha-1,5-L-Arabinotetraose is linked to G3545_23735 [msmX] group (relation type not given).
- Chitobiose is linked to G3545_23735 [msmX] group (relation type not given).
- Phospholipid is linked to the complex of G3545_00545 [mlaF] + G3545_00540 [mlaE] + G3545_00550 [mlaD] (relation type not given).
- Fe(III)hydroxamate is linked to the complex of G3545_26455 [fhuD]/G3545_26665 [fhuD] + fhuB + G3545_26470 [fhuC]/G3545_26660 [fhuC] (relation type not given).
- D-Glucose/D-Mannose is linked to G3545_23735 [msmX] group (relation type not given).
- Adenosine/Inosine/Uridine is linked to the complex of G3545_00200 [bmpA]/G3545_00865 [bmpA]/G3545_03150 [bmpA] + G3545_00880 [nupC]/G3545_03145 [nupC] + G3545_00870 [nupA]/G3545_03135 [nupA] + G3545_00875 [nupB]/G3545_03140 [nupB] (relation type not given).
- D-Xylose is linked to the complex of G3545_27610 [xylG] + G3545_27615 [xylH] + xylF (relation type not given).
- AI-2/D-Ribose/D-Xylose is linked to the complex of G3545_23035 [rbsC] group (G3545_23035 [rbsC], G3545_26155 [rbsA], G3545_00795 [rbsA], G3545_11480 [rbsA]) + G3545_23040 [rbsC] group (G3545_23035 [rbsC], G3545_23040 [rbsC], G3545_26165 [rbsC], G3545_00800 [rbsC], G3545_11470 [rbsC], G3545_11475 [rbsC]) + G3545_23030 [rbsB] group (G3545_23030 [rbsB], G3545_26160 [rbsB], G3545_00805 [rbsB], G3545_11485 [rbsB]) (relation type not given).
- D-Galactofuranose is linked to the complex of G3545_22950 [ytfQ] + G3545_22955 [ytfR] + yjfF/G3545_22960 [ytfT] (relation type not given).
- Biotin is linked to the complex of G3545_12970 [bioN] + G3545_12975 [bioM] + G3545_12965 [bioY] (relation type not given).
- Erythritol is linked to the complex of G3545_23055 [eryE] + G3545_23060 [eryF] + G3545_23045 [eryG] (relation type not given).
- Biotin is linked to G3545_12965 [bioY] (relation type not given).
- Glycerol is linked to the complex of G3545_09060 [glpS]/G3545_12940 [glpS] + G3545_09045 [glpQ]/G3545_12925 [glpQ] + G3545_09050 [glpP]/G3545_12930 [glpP] + G3545_09035 [glpV]/G3545_12915 [glpV] + G3545_09055 [glpT]/G3545_12935 [glpT] (relation type not given).

## Genes
- G3545_17745: sulfate ABC transporter substrate-binding protein [K02048]
- G3545_22755: sulfate ABC transporter substrate-binding protein [K23163]
- cysT (G3545_17740): sulfate ABC transporter permease subunit CysT [K02046]
- cysT (G3545_22750): sulfate ABC transporter permease subunit CysT [K02046]
- cysW (G3545_17735): sulfate ABC transporter permease subunit CysW [K02047]
- cysW (G3545_22745): sulfate ABC transporter permease subunit CysW [K02047]
- G3545_27415: sulfate/molybdate ABC transporter ATP-binding protein [K02045; EC 7.3.2.3]
- G3545_25620: solute-binding protein [K05772]
- G3545_26235: extracellular solute-binding protein [K05772]
- G3545_26245: ABC transporter permease subunit [K05773]
- G3545_26240: amino acid ABC transporter ATP-binding protein [K06857; EC 7.3.2.6]
- G3545_27090: ABC transporter substrate-binding protein [K15576]
- ntrB (G3545_27085): nitrate ABC transporter permease [K15577]
- G3545_27080: ABC transporter ATP-binding protein [K15578; EC 7.3.2.4]
- tauA (G3545_14410): taurine ABC transporter substrate-binding protein [K15551]
- G3545_14420: ABC transporter permease subunit [K15552]
- G3545_14415: ABC transporter ATP-binding protein [K10831; EC 7.6.2.7]
- G3545_15925: sulfonate ABC transporter substrate-binding protein [K15553]
- G3545_20325: ABC transporter substrate-binding protein [K15553]
- G3545_26715: ABC transporter substrate-binding protein [K15553]
- G3545_12255: ABC transporter substrate-binding protein [K15553]
- G3545_19450: ABC transporter substrate-binding protein [K15553]
- G3545_10350: ABC transporter substrate-binding protein [K15553]
- G3545_15915: ABC transporter permease subunit [K15554]
- G3545_20320: ABC transporter permease [K15554]
- G3545_26705: ABC transporter permease [K15554]
- G3545_12275: ABC transporter permease [K15554]
- G3545_12280: ABC transporter permease [K15554]
- G3545_10360: ABC transporter permease subunit [K15554]
- G3545_19455: ABC transporter permease [K15554]
- G3545_15920: ATP-binding cassette domain-containing protein [K15555; EC 7.6.2.14]
- G3545_20310: ABC transporter ATP-binding protein [K15555; EC 7.6.2.14]
- G3545_26710: ABC transporter ATP-binding protein [K15555; EC 7.6.2.14]
- G3545_12285: ABC transporter ATP-binding protein [K15555; EC 7.6.2.14]
- G3545_19460: ABC transporter ATP-binding protein [K15555; EC 7.6.2.14]
- G3545_10355: ABC transporter ATP-binding protein [K15555; EC 7.6.2.14]
- G3545_12315: ABC transporter substrate-binding protein [K15598]
- G3545_12310: ABC transporter permease [K15599]
- modA (G3545_27570): molybdate ABC transporter substrate-binding protein [K02020]
- G3545_29040: molybdate ABC transporter substrate-binding protein [K02020]
- G3545_00285: ABC transporter substrate-binding protein [K02020]
- G3545_10040: ABC transporter substrate-binding protein [K02020]
- modB (G3545_27575): molybdate ABC transporter permease subunit [K02018]
- modC (G3545_27580): molybdenum ABC transporter ATP-binding protein [K02017; EC 7.3.2.5]
- G3545_13540: ABC transporter substrate-binding protein [K02012]
- G3545_19530: ABC transporter substrate-binding protein [K02012]
- G3545_21830: extracellular solute-binding protein [K02012]
- G3545_22245: extracellular solute-binding protein [K02012]
- G3545_27960: iron ABC transporter substrate-binding protein [K02012]
- G3545_29175: extracellular solute-binding protein [K02012]
- G3545_00255: extracellular solute-binding protein [K02012]
- G3545_01360: extracellular solute-binding protein [K02012]
- G3545_01755: extracellular solute-binding protein [K02012]
- G3545_05200: ABC transporter substrate-binding protein [K02012]
- G3545_09360: extracellular solute-binding protein [K02012]
- G3545_10785: extracellular solute-binding protein [K02012]
- G3545_11025: ABC transporter substrate-binding protein [K02012]
- G3545_11880: ABC transporter substrate-binding protein [K02012]
- G3545_12460: extracellular solute-binding protein [K02012]
- G3545_13545: iron ABC transporter permease [K02011]
- G3545_19545: iron ABC transporter permease [K02011]
- G3545_21815: putative 2-aminoethylphosphonate ABC transporter permease subunit [K02011]
- G3545_22250: iron ABC transporter permease [K02011]
- G3545_27965: iron ABC transporter permease [K02011]
- G3545_29180: iron ABC transporter permease [K02011]
- G3545_00265: iron ABC transporter permease [K02011]
- G3545_01355: iron ABC transporter permease [K02011]
- G3545_01760: iron ABC transporter permease [K02011]
- G3545_05195: iron ABC transporter permease [K02011]
- G3545_09370: ABC transporter permease subunit [K02011]
- G3545_10800: iron ABC transporter permease [K02011]
- G3545_11020: iron ABC transporter permease [K02011]
- G3545_11885: iron ABC transporter permease [K02011]
- G3545_12455: iron ABC transporter permease [K02011]
- G3545_10805: ABC transporter ATP-binding protein [K02010; EC 7.2.2.7]
- G3545_13550: ABC transporter ATP-binding protein [K02010; EC 7.2.2.7]
- G3545_19540: ABC transporter ATP-binding protein [K02010; EC 7.2.2.7]
- G3545_21810: putative 2-aminoethylphosphonate ABC transporter ATP-binding protein [K02010; EC 7.2.2.7]
- G3545_22255: ABC transporter ATP-binding protein [K02010; EC 7.2.2.7]
- G3545_27970: ABC transporter ATP-binding protein [K02010; EC 7.2.2.7]
- G3545_29185: ABC transporter ATP-binding protein [K02010; EC 7.2.2.7]
- G3545_00260: ABC transporter ATP-binding protein [K02010; EC 7.2.2.7]
- G3545_01765: ABC transporter ATP-binding protein [K02010; EC 7.2.2.7]
- G3545_02055: ABC transporter ATP-binding protein [K02010; EC 7.2.2.7]
- G3545_05205: ABC transporter ATP-binding protein [K02010; EC 7.2.2.7]
- G3545_11015: ABC transporter ATP-binding protein [K02010; EC 7.2.2.7]
- G3545_11875: ABC transporter ATP-binding protein [K02010; EC 7.2.2.7]
- G3545_19595: spermidine/putrescine ABC transporter substrate-binding protein [K11069]
- G3545_20055: extracellular solute-binding protein [K11069]
- G3545_20295: extracellular solute-binding protein [K11069]
- G3545_20805: extracellular solute-binding protein [K11069]
- G3545_23290: extracellular solute-binding protein [K11069]
- G3545_27125: extracellular solute-binding protein [K11069]
- G3545_06750: spermidine/putrescine ABC transporter substrate-binding protein [K11069]
- G3545_11575: extracellular solute-binding protein [K11069]
- G3545_19585: ABC transporter permease [K11070]
- G3545_20040: ABC transporter permease [K11070]
- G3545_20290: ABC transporter permease [K11070]
- G3545_20820: ABC transporter permease [K11070]
- G3545_23280: ABC transporter permease subunit [K11070, K11071]
- G3545_23325: ABC transporter permease [K11070]
- G3545_27140: hypothetical protein [K11070]
- G3545_03250: ABC transporter permease [K11070]
- G3545_06760: ABC transporter permease [K11070]
- G3545_11565: ABC transporter permease [K11070]
- G3545_15605: ABC transporter permease [K11071]
- G3545_19590: ABC transporter permease [K11071]
- G3545_20045: ABC transporter permease [K11071]
- G3545_20285: ABC transporter permease [K11071]
- G3545_20815: ABC transporter permease [K11071]
- G3545_23330: ABC transporter permease [K11071]
- G3545_03245: ABC transporter permease [K11071]
- G3545_06755: ABC transporter permease [K11071]
- G3545_11570: ABC transporter permease [K11071]
- G3545_27135: ABC transporter permease [K11071]
- G3545_19580: ABC transporter ATP-binding protein [K11072; EC 7.6.2.11]
- G3545_20050: ABC transporter ATP-binding protein [K11072; EC 7.6.2.11]
- G3545_20280: ABC transporter ATP-binding protein [K11072; EC 7.6.2.11]
- G3545_20810: ABC transporter ATP-binding protein [K11072; EC 7.6.2.11]
- G3545_21905: ABC transporter ATP-binding protein [K11072; EC 7.6.2.11]
- G3545_23285: ABC transporter ATP-binding protein [K11072; EC 7.6.2.11]
- G3545_23335: ABC transporter ATP-binding protein [K11072; EC 7.6.2.11]
- G3545_03240: ABC transporter ATP-binding protein [K11072; EC 7.6.2.11]
- G3545_06765: ABC transporter ATP-binding protein [K11072; EC 7.6.2.11]
- G3545_11560: ABC transporter ATP-binding protein [K11072; EC 7.6.2.11]
- G3545_07660: polyamine ABC transporter substrate-binding protein [K11073]
- G3545_12040: ABC transporter permease subunit [K11074]
- G3545_12035: ABC transporter permease subunit [K11075]
- G3545_12030: ABC transporter ATP-binding protein [K11076; EC 7.6.2.16]
- G3545_06570: 2-aminoethylphosphonate ABC transporter substrate-binding protein [K11081]
- G3545_06555: ABC transporter permease subunit [K11082]
- G3545_06560: 2-aminoethylphosphonate ABC transporter permease subunit [K11083]
- G3545_06565: ATP-binding cassette domain-containing protein [K11084]
- G3545_24410: choline ABC transporter substrate-binding protein [K02002]
- G3545_01180: glycine betaine ABC transporter substrate-binding protein [K02002]
- choX (G3545_05155): choline ABC transporter substrate-binding protein [K02002]
- choX (G3545_09190): choline ABC transporter substrate-binding protein [K02002]
- choW (G3545_24415): choline ABC transporter permease subunit [K02001]
- G3545_01185: proline/glycine betaine ABC transporter permease [K02001]
- choV (G3545_24420): choline ABC transporter ATP-binding protein [K02000; EC 7.6.2.9]
- G3545_01190: glycine betaine/L-proline ABC transporter ATP-binding protein [K02000; EC 7.6.2.9]
- G3545_13230: ABC transporter substrate-binding protein [K05845]
- G3545_14325: ABC transporter substrate-binding protein [K05845]
- G3545_14330: ABC transporter permease [K05846]
- G3545_14350: ABC transporter permease [K05846]
- G3545_14335: ABC transporter ATP-binding protein [K05847; EC 7.6.2.9]
- G3545_22225: ABC transporter ATP-binding protein [K10111; EC 7.5.2.-]
- G3545_23735: ATP-binding cassette domain-containing protein [K10112; EC 7.5.2.-]
- G3545_27675: ABC transporter ATP-binding protein [K10112; EC 7.5.2.-]
- G3545_27680: ABC transporter ATP-binding protein [K10112; EC 7.5.2.-]
- ugpC (G3545_28485): sn-glycerol-3-phosphate ABC transporter ATP-binding protein UgpC [K10112; EC 7.5.2.-]
- G3545_06885: ABC transporter ATP-binding protein [K10112; EC 7.5.2.-]
- G3545_06890: ABC transporter ATP-binding protein [K10112; EC 7.5.2.-]
- ugpC (G3545_11125): sn-glycerol-3-phosphate ABC transporter ATP-binding protein UgpC [K10112; EC 7.5.2.-]
- ugpC (G3545_21525): sn-glycerol-3-phosphate ABC transporter ATP-binding protein UgpC [K10191]
- G3545_22210: sugar ABC transporter substrate-binding protein [K10227]
- G3545_22215: sugar ABC transporter permease [K10228]
- G3545_22220: carbohydrate ABC transporter permease [K10229]
- G3545_02755: ABC transporter substrate-binding protein [K10236]
- G3545_02760: sugar ABC transporter permease [K10237]
- G3545_02765: carbohydrate ABC transporter permease [K10238]
- G3545_23010: sugar ABC transporter substrate-binding protein [K10546]
- G3545_23020: sugar ABC transporter permease [K10547]
- G3545_23015: sugar ABC transporter ATP-binding protein [K10548; EC 7.5.2.-]
- G3545_00550: MCE family protein [K02067]
- G3545_00540: ABC transporter permease [K02066]
- G3545_00545: ATP-binding cassette domain-containing protein [K02065]
- G3545_00200: BMP family ABC transporter substrate-binding protein [K07335]
- G3545_00865: BMP family ABC transporter substrate-binding protein [K07335]
- G3545_03150: BMP family ABC transporter substrate-binding protein [K07335]
- G3545_00875: ABC transporter permease [K23535]
- G3545_03140: ABC transporter permease [K23535]
- G3545_00880: ABC transporter permease [K23536]
- G3545_03145: ABC transporter permease [K23536]
- G3545_00870: ABC transporter ATP-binding protein [K23537]
- G3545_03135: ABC transporter ATP-binding protein [K23537]
- G3545_23030: ABC transporter substrate-binding protein [K10439]
- G3545_26160: sugar ABC transporter substrate-binding protein [K10439]
- G3545_00805: ABC transporter substrate-binding protein [K10439]
- G3545_11485: substrate-binding domain-containing protein [K10439]
- G3545_23035: ATP-binding cassette domain-containing protein [K10440, K10441; EC 7.5.2.7]
- G3545_23040: ABC transporter permease [K10440]
- G3545_26165: ABC transporter permease [K10440]
- G3545_00800: ABC transporter permease [K10440]
- G3545_11470: ABC transporter permease [K10440]
- G3545_11475: ABC transporter permease [K10440]
- G3545_26155: sugar ABC transporter ATP-binding protein [K10441; EC 7.5.2.7]
- G3545_00795: sugar ABC transporter ATP-binding protein [K10441; EC 7.5.2.7]
- G3545_11480: sugar ABC transporter ATP-binding protein [K10441; EC 7.5.2.7]
- G3545_22950: ABC transporter substrate-binding protein [K23508]
- G3545_22960: ABC transporter permease [K23509]
- yjfF (G3545_22965): sugar ABC transporter permease YjfF [K23509]
- G3545_22955: sugar ABC transporter ATP-binding protein [K10820; EC 7.5.2.9]
- xylF (G3545_27620): D-xylose ABC transporter substrate-binding protein [K10543]
- G3545_27615: sugar ABC transporter permease [K10544]
- G3545_27610: sugar ABC transporter ATP-binding protein [K10545; EC 7.5.2.10]
- G3545_23045: D-ribose ABC transporter substrate-binding protein [K17202]
- G3545_23060: ABC transporter permease [K17203]
- G3545_23055: sugar ABC transporter ATP-binding protein [K17204]
- G3545_09035: carbohydrate ABC transporter substrate-binding protein [K17321]
- G3545_12915: carbohydrate ABC transporter substrate-binding protein [K17321]
- G3545_09050: sugar ABC transporter permease [K17322]
- G3545_12930: sugar ABC transporter permease [K17322]
- G3545_09045: carbohydrate ABC transporter permease [K17323]
- G3545_12925: carbohydrate ABC transporter permease [K17323]
- G3545_09060: ABC transporter ATP-binding protein [K17324]
- G3545_12940: ABC transporter ATP-binding protein [K17324]
- G3545_09055: ABC transporter ATP-binding protein [K17325]
- G3545_12935: ABC transporter ATP-binding protein [K17325]
- G3545_17170: solute-binding protein [K02040]
- pstS (G3545_18280): phosphate ABC transporter substrate-binding protein PstS [K02040]
- pstS (G3545_19840): phosphate ABC transporter substrate-binding protein PstS [K02040]
- pstC (G3545_18275): phosphate ABC transporter permease subunit PstC [K02037]
- pstA (G3545_18270): phosphate ABC transporter permease PstA [K02038]
- pstB (G3545_18265): phosphate ABC transporter ATP-binding protein PstB [K02036; EC 7.3.2.1]
- pstB (G3545_02990): phosphate ABC transporter ATP-binding protein PstB [K02036; EC 7.3.2.1]
- phnD (G3545_12340): phosphonate ABC transporter substrate-binding protein [K02044]
- phnE (G3545_12335): phosphonate ABC transporter, permease protein PhnE [K02042]
- phnC (G3545_12345): phosphonate ABC transporter ATP-binding protein [K02041; EC 7.3.2.2]
- G3545_15965: transporter substrate-binding domain-containing protein [K10018]
- G3545_23120: transporter substrate-binding domain-containing protein [K10018]
- G3545_15955: ABC transporter permease [K10019]
- G3545_23130: ABC transporter permease [K10019]
- G3545_15960: ABC transporter permease subunit [K10020]
- G3545_23135: ABC transporter permease subunit [K10020]
- G3545_15950: ATP-binding cassette domain-containing protein [K10021; EC 7.4.2.1]
- G3545_23125: ABC transporter ATP-binding protein [K10021; EC 7.4.2.1]
- G3545_27725: amino acid ABC transporter substrate-binding protein [K09969]
- G3545_05305: amino acid ABC transporter substrate-binding protein [K09969]
- G3545_05300: amino acid ABC transporter permease [K09970]
- G3545_05295: amino acid ABC transporter permease [K09971]
- G3545_05290: amino acid ABC transporter ATP-binding protein [K09972; EC 7.4.2.1]
- G3545_07555: glutamate ABC transporter substrate-binding protein [K10005]
- G3545_07560: amino acid ABC transporter permease [K10006]
- G3545_07565: amino acid ABC transporter permease [K10007]
- G3545_07550: ATP-binding cassette domain-containing protein [K10008; EC 7.4.2.1]
- G3545_15930: amino acid ABC transporter substrate-binding protein [K02424]
- G3545_15935: ABC transporter permease subunit [K10009]
- G3545_15940: amino acid ABC transporter ATP-binding protein [K10010; EC 7.4.2.1]
- G3545_24800: transporter substrate-binding domain-containing protein [K10022]
- G3545_24790: ABC transporter permease subunit [K10023]
- G3545_24795: ABC transporter permease subunit [K10024]
- G3545_24785: amino acid ABC transporter ATP-binding protein [K10025; EC 7.4.2.1]
- G3545_19695: transporter substrate-binding domain-containing protein [K23061]
- G3545_19690: amino acid ABC transporter permease [K23062]
- G3545_19685: amino acid ABC transporter permease [K23063]
- G3545_19680: amino acid ABC transporter ATP-binding protein [K23064; EC 7.4.2.1]
- G3545_14355: transporter substrate-binding domain-containing protein [K01999]
- G3545_17135: ABC transporter substrate-binding protein [K01999]
- G3545_20410: ABC transporter substrate-binding protein [K01999]
- G3545_20645: ABC transporter substrate-binding protein [K01999]
- G3545_23180: branched-chain amino acid ABC transporter substrate-binding protein [K01999]
- G3545_25810: ABC transporter substrate-binding protein [K01999]
- G3545_01205: branched-chain amino acid ABC transporter substrate-binding protein [K01999]
- G3545_10515: branched-chain amino acid ABC transporter substrate-binding protein [K01999]
- G3545_17140: ABC transporter permease [K01997, K01998]
- G3545_20375: branched-chain amino acid ABC transporter permease [K01997]
- G3545_20650: branched-chain amino acid ABC transporter permease [K01997]
- G3545_23175: branched-chain amino acid ABC transporter permease [K01997]
- G3545_25815: branched-chain amino acid ABC transporter permease [K01997]
- G3545_01230: branched-chain amino acid ABC transporter permease LivH [K01997]
- G3545_02790: branched-chain amino acid ABC transporter permease [K01997]
- G3545_10520: ABC transporter permease [K01997, K01998]
- G3545_25820: branched-chain amino acid ABC transporter permease [K01998]
- G3545_20380: branched-chain amino acid ABC transporter permease [K01998]
- G3545_20655: branched-chain amino acid ABC transporter permease [K01998]
- G3545_23170: branched-chain amino acid ABC transporter permease [K01998]
- livM (G3545_01225): high-affinity branched-chain amino acid ABC transporter permease LivM [K01998]
- G3545_17145: ABC transporter ATP-binding protein [K01995]
- G3545_20385: ABC transporter ATP-binding protein [K01995]
- G3545_20660: ABC transporter ATP-binding protein [K01995]
- G3545_23165: ABC transporter ATP-binding protein [K01995]
- G3545_25825: ABC transporter ATP-binding protein [K01995]
- G3545_01220: ABC transporter ATP-binding protein [K01995]
- G3545_10525: ABC transporter ATP-binding protein [K01995]
- G3545_17150: ABC transporter ATP-binding protein [K01996]
- G3545_20390: ABC transporter ATP-binding protein [K01996]
- G3545_20665: ABC transporter ATP-binding protein [K01996]
- G3545_23160: ABC transporter ATP-binding protein [K01996]
- G3545_25830: ATP-binding cassette domain-containing protein [K01996]
- G3545_01215: ABC transporter ATP-binding protein [K01996]
- G3545_10530: ABC transporter ATP-binding protein [K01996]
- G3545_23655: MetQ/NlpA family ABC transporter substrate-binding protein [K02073]
- G3545_23675: MetQ/NlpA family ABC transporter substrate-binding protein [K02073]
- G3545_23660: ABC transporter permease [K02072]
- G3545_23665: methionine ABC transporter ATP-binding protein [K02071]
- G3545_14370: substrate-binding domain-containing protein [K11959]
- urtA (G3545_05435): urea ABC transporter substrate-binding protein [K11959]
- G3545_10445: transporter substrate-binding protein [K11959]
- G3545_14375: branched-chain amino acid ABC transporter permease [K11960]
- urtB (G3545_05430): urea ABC transporter permease subunit UrtB [K11960]
- urtB (G3545_10450): urea ABC transporter permease subunit UrtB [K11960]
- urtC (G3545_05425): urea ABC transporter permease subunit UrtC [K11961]
- urtC (G3545_10455): urea ABC transporter permease subunit UrtC [K11961]
- G3545_14380: ATP-binding cassette domain-containing protein [K11961, K11962]
- urtD (G3545_05420): urea ABC transporter ATP-binding protein UrtD [K11962]
- urtD (G3545_10460): urea ABC transporter ATP-binding protein UrtD [K11962]
- urtE (G3545_05415): urea ABC transporter ATP-binding subunit UrtE [K11963]
- urtE (G3545_10465): urea ABC transporter ATP-binding subunit UrtE [K11963]
- G3545_14385: ABC transporter ATP-binding protein [K11963]
- G3545_09100: peptide ABC transporter substrate-binding protein [K15580]
- G3545_09105: ABC transporter permease subunit [K15581]
- G3545_09110: ABC transporter permease subunit [K15582]
- G3545_09115: ABC transporter ATP-binding protein [K10823, K15583]
- G3545_25725: ABC transporter ATP-binding protein [K15583]
- G3545_16410: ABC transporter substrate-binding protein [K12368]
- G3545_16415: ABC transporter permease subunit [K12369]
- G3545_16420: ABC transporter permease subunit [K12370]
- G3545_16425: ABC transporter ATP-binding protein [K12371]
- G3545_16430: dipeptide ABC transporter ATP-binding protein [K12372]
- G3545_16815: ABC transporter substrate-binding protein [K13893]
- G3545_16820: ABC transporter substrate-binding protein [K13893]
- G3545_16825: microcin C ABC transporter permease YejB [K13894]
- G3545_16830: ABC transporter permease [K13895]
- G3545_16835: ABC transporter ATP-binding protein [K13896]
- G3545_26455: ABC transporter substrate-binding protein [K23227]
- G3545_26665: iron-siderophore ABC transporter substrate-binding protein [K23227]
- fhuB (G3545_26460): Fe(3+)-hydroxamate ABC transporter permease FhuB [K23228]
- fhuB (G3545_26670): Fe(3+)-hydroxamate ABC transporter permease FhuB [K23228]
- G3545_26470: ATP-binding cassette domain-containing protein [K10829; EC 7.2.2.16]
- G3545_26660: ATP-binding cassette domain-containing protein [K10829; EC 7.2.2.16]
- G3545_12965: BioY family transporter [K03523]
- G3545_12970: energy-coupling factor transporter transmembrane protein EcfT [K16783]
- G3545_12975: ABC transporter ATP-binding protein [K16784; EC 7.6.2.-]
- G3545_03805: lipoprotein-releasing ABC transporter permease subunit [K09808]
- G3545_03800: ABC transporter ATP-binding protein [K09810; EC 7.6.2.-]
- ccmD (G3545_25320): heme exporter protein CcmD [K02196]
- G3545_25315: heme ABC transporter permease [K02195]
- ccmB (G3545_21465): heme exporter protein CcmB [K02194]
- ccmA (G3545_21470): heme ABC exporter ATP-binding protein CcmA [K02193; EC 7.6.2.5]
- lptF (G3545_06325): LPS export ABC transporter permease LptF [K07091]
- lptG (G3545_06330): LPS export ABC transporter permease LptG [K11720]
- G3545_21360: cell division protein [K09811]
- ftsE (G3545_21355): cell division ATP-binding protein FtsE [K09812]
- G3545_01960: ABC transporter ATP-binding protein [K11085; EC 7.5.2.6]
- G3545_08155: ABC transporter ATP-binding protein/permease [K24821]
- G3545_28080: ABC transporter ATP-binding protein [K18893]
- G3545_15045: type I secretion system permease/ATPase [K12536]
- G3545_22050: type I secretion system permease/ATPase [K12536]
- macB (G3545_17840): MacB family efflux pump subunit [K05685; EC 7.6.2.-]
- G3545_22295: ABC transporter ATP-binding protein/permease [K02471]
- G3545_12325: ABC transporter ATP-binding protein/permease [K02471]

## Compounds on the reference map, across all species
Orthophosphate; L-Glutamate; D-Glucose; Heme; Manganese; Glycine; Zinc cation; L-Alanine; L-Lysine; L-Aspartate; Glutathione; Sulfate; L-Arginine; L-Glutamine; L-Serine; Copper; L-Ornithine; L-Phenylalanine; Urea; Nitrite; Sucrose; sn-Glycerol 3-phosphate; D-Fructose; Oligopeptide; Dipeptide; Choline; Glycerol; Biotin; D-Ribose; L-Leucine; Putrescine; L-Histidine; myo-Inositol; N-Acetyl-D-glucosamine; L-Proline; L-Amino acid; D-Mannose; Cobalt ion; D-Xylose; L-Valine; Cellobiose; L-Threonine; Maltose; Adenosine; Lactose; Nitrate; Taurine; Riboflavin; L-Arabinose; HCO3-; Nickel; Inosine; Uridine; Spermidine; Thiosulfate; Deoxyguanosine; D-Galacturonate; Lipopolysaccharide; Thiamine; Xylitol; Guanosine; Mannitol; L-Isoleucine; 5-Aminolevulinate; Pectate; Cytidine; Carnitine; L-Cystine; Raffinose; Erythritol; Deoxyuridine; Deoxyadenosine; Betaine; D-Sorbitol; D-Methionine; Phospholipid; Deoxycytidine; Choline sulfate; Cyclomaltodextrin; alpha,alpha-Trehalose; Orthophosphoric monoester; Hydroxyproline; Inositol 1-phosphate; 4-Trimethylammoniobutanoate; 4-Amino-5-hydroxymethyl-2-methylpyrimidine; Sodium cation; Cyanate; D-Allose; Phthalate; Xylobiose; Bacitracin; Chitobiose; Nopaline; D-Rhamnose; Xanthosine; Lipoprotein; Maltotriose; Maltodextrin; Oleandomycin; Isomaltotriose; Digalacturonate; 2-Aminoethylphosphonate; Galactose oligosaccharide; Methyl beta-D-galactoside; (E)-4-(Trimethylammonio)but-2-enoate; Octopine; Ciprofloxacin; Melibiose; Deoxyinosine; Vitamin B12; Fe(III)hydroxamate; Fe(III)dicitrate; Fe-enterobactin; Molybdate; Norfloxacin; Capsular polysaccharide; Lipo-oligosaccharide; Teichoic acid; Hemine; Sparfloxacin; Moxifloxacin; Polymyxin B; Colistin sulfate; Fe2+; Fe3+; Alkanesulfonate; Coelichelin; AI-2; Mannopine; Nickel(2+); N-Formyl-4-amino-5-aminomethyl-2-methylpyrimidine; alpha-1,5-L-Arabinobiose; alpha-1,5-L-Arabinotriose; alpha-1,5-L-Arabinotetraose; Aldotetraouronic acid; Tungstate; D-Galactofuranose; S-Methyl-L-cysteine; Maltotetraose
